Target: Trav7-1
Organism: Mus musculus (translated from human by orthology)
Identifier: A0A0G2JEV5

Regulation collected from pathway and interaction resources:
- Foxp3 (Forkhead box protein P3) regulates transcription of Trav7-1 [HTRIdb; PMID 20554955]